Organism: Aeromonas dhakensis. Proteins placed by automatic annotation (unreviewed entries).

Sub-pathway: indole and pyruvate from L-tryptophan
Step 1 of 1: tryptophanase (EC 4.1.99.1). Genes: tnaA (HMPREF1171_01072, K1JM61)
  L-tryptophan + H2O = indole + pyruvate + NH4(+) [RHEA:19553]

Pathway: L-tryptophan degradation via pyruvate pathway (amino-acid degradation) in Aeromonas dhakensis.
